A KEGG organism pathway
Organism: Plecotus auritus (brown big-eared bat)
The steps and any description are KEGG's general ones. This genome's genes are matched to them by orthology.
Only part of this genome's gene assignments is listed here.

Reaction sequence 1 (genes listed for only part of it)
1) L-Tyrosine <=> 3-(4-Hydroxyphenyl)pyruvate. L-Tyrosine + 2-Oxoglutarate <=> 3-(4-Hydroxyphenyl)pyruvate + L-Glutamate (R00734, EC 2.6.1.1, 2.6.1.5). Catalysed by tyrosine aminotransferase: TAT (308235000); aspartate aminotransferase, mitochondrial: GOT2 (308236314).
2) 3-(4-Hydroxyphenyl)pyruvate => Homogentisate. Reaction R02521.
3) Homogentisate => 4-Maleylacetoacetate. Reaction R02519.
4) 4-Maleylacetoacetate <=> 4-Fumarylacetoacetate (R03181, EC 5.2.1.2). Catalysed by maleylacetoacetate isomerase: GSTZ1 (308253539).
5) 4-Fumarylacetoacetate => Acetoacetate + Fumarate. Acetoacetate + Fumarate <=> 4-Fumarylacetoacetate + H2O (R01364, EC 3.7.1.2). Catalysed by fumarylacetoacetase: FAH (308239050).

Further reactions
- L-Noradrenaline => L-Adrenaline. S-Adenosyl-L-methionine + L-Noradrenaline <=> S-Adenosyl-L-homocysteine + L-Adrenaline (R02533, EC 2.1.1.28). Catalysed by phenylethanolamine N-methyltransferase: PNMT (308252505).
- 3,4-Dihydroxyphenylacetate => Homovanillate. S-Adenosyl-L-methionine + 3,4-Dihydroxyphenylacetate <=> S-Adenosyl-L-homocysteine + Homovanillate (R03304, EC 2.1.1.6). Catalysed by catechol O-methyltransferase: TOMT (308234795), COMT (308238375).
- L-Dopachrome <=> 5,6-Dihydroxyindole-2-carboxylate (R03673, EC 5.3.3.12). Catalysed by dopachrome tautomerase: DCT (308244827).
- 5,6-Dihydroxyindole-2-carboxylate => 5,6-Indolequinone-2-carboxylic acid. 2 5,6-Dihydroxyindole-2-carboxylate + Oxygen <=> 2 5,6-Indolequinone-2-carboxylic acid + 2 H2O (R08965, EC 1.14.18.-). Catalysed by tyrosinase-related protein 1: TYRP1 (308248804).
- Tyramine => 4-Hydroxyphenylacetaldehyde. Tyramine + H2O + Oxygen <=> 4-Hydroxyphenylacetaldehyde + Ammonia + Hydrogen peroxide (R02382, EC 1.4.3.21). Catalysed by primary-amine oxidase: AOC2 (308253076), AC0HY7_020998 (308254165), AC0HY7_021058 (308254225).
- 3-Fumarylpyruvate => Pyruvate + Fumarate. 3-Fumarylpyruvate + H2O <=> Fumarate + Pyruvate (R01085, EC 3.7.1.5). Catalysed by acylpyruvate hydrolase: FAHD1 (308255334).
- Gentisate aldehyde => 2,5-Dihydroxybenzoate. 2,5-Dihydroxybenzoate + Hydrogen peroxide <=> Gentisate aldehyde + Oxygen + H2O (R02657, EC 1.2.3.1). Catalysed by aldehyde oxidase: AC0HY7_014941 (308248108), AC0HY7_014942 (308248109), AC0HY7_015387 (308248554), AOX1 (308249127).
- 3-(4-Hydroxyphenyl)pyruvate <=> 2-Hydroxy-3-(4-hydroxyphenyl)propenoate (R03342, EC 5.3.2.1). Catalysed by phenylpyruvate tautomerase: AC0HY7_014796 (308247963).
- Dopamine => 3,4-Dihydroxyphenylacetaldehyde. Dopamine + H2O + Oxygen <=> 3,4-Dihydroxyphenylacetaldehyde + Ammonia + Hydrogen peroxide (R04300, EC 1.4.3.21). Catalysed by primary-amine oxidase: AOC2, AC0HY7_020998, AC0HY7_021058.
- Dopamine => 3-Methoxytyramine. S-Adenosyl-L-methionine + Dopamine <=> S-Adenosyl-L-homocysteine + 3-Methoxytyramine (R04301, EC 2.1.1.6). Catalysed by catechol O-methyltransferase: TOMT, COMT.
- 3,4-Dihydroxymandelate <=> 3-Methoxy-4-hydroxymandelate. S-Adenosyl-L-methionine + 3,4-Dihydroxymandelate <=> S-Adenosyl-L-homocysteine + 3-Methoxy-4-hydroxymandelate (R04887, EC 2.1.1.6). Catalysed by catechol O-methyltransferase: TOMT, COMT.
- L-Noradrenaline => L-Normetanephrine. S-Adenosyl-L-methionine + L-Noradrenaline <=> S-Adenosyl-L-homocysteine + L-Normetanephrine (R02534, EC 2.1.1.6). Catalysed by catechol O-methyltransferase: TOMT, COMT.
- L-Adrenaline => L-Metanephrine. S-Adenosyl-L-methionine + L-Adrenaline <=> S-Adenosyl-L-homocysteine + L-Metanephrine (R02920, EC 2.1.1.6). Catalysed by catechol O-methyltransferase: TOMT, COMT.
- 3,4-Dihydroxyphenylethyleneglycol <=> 3,4-Dihydroxymandelaldehyde. 3,4-Dihydroxyphenylethyleneglycol + NAD+ <=> 3,4-Dihydroxymandelaldehyde + NADH + H+ (R04880, EC 1.1.1.1). Catalysed by S-(hydroxymethyl)glutathione dehydrogenase / alcohol dehydrogenase: AC0HY7_010319 (308243486); alcohol dehydrogenase 6: ADH6 (308236932); alcohol dehydrogenase 4: AC0HY7_003744 (308236911).
- 3,4-Dihydroxyphenylethyleneglycol => 3-Methoxy-4-hydroxyphenylethyleneglycol. S-Adenosyl-L-methionine + 3,4-Dihydroxyphenylethyleneglycol <=> S-Adenosyl-L-homocysteine + 3-Methoxy-4-hydroxyphenylethyleneglycol (R04881, EC 2.1.1.6). Catalysed by catechol O-methyltransferase: TOMT, COMT.

This pathway is Tyrosine metabolism - Plecotus auritus (brown big-eared bat).
KEGG pathway pots00350
Class: Metabolism > Amino acid metabolism
